NAD(+) biosynthesis in Sulfurivirga caldicuralii

Class: Cofactor biosynthesis. Proteins placed by automatic annotation (unreviewed entries).

Sub-pathway: iminoaspartate from L-aspartate (oxidase route)
Step 1 of 1: L-aspartate oxidase (EC 1.4.3.16). Genes: SAMN05443662_0912 (A0A1N6F487)
  L-aspartate + O2 = iminosuccinate + H2O2 [RHEA:25876]

Sub-pathway: quinolinate from iminoaspartate
Step 1 of 1: quinolinate synthase (EC 2.5.1.72). Genes: SAMN05443662_0712 (A0A1N6EQ16)
  iminosuccinate + dihydroxyacetone phosphate = quinolinate + phosphate + 2 H2O + H(+) [RHEA:25888]

Sub-pathway: nicotinate D-ribonucleotide from quinolinate
Step 1 of 1: nicotinate-nucleotide diphosphorylase (carboxylating) (EC 2.4.2.19). Genes: SAMN05443662_0801 (A0A1N6EW41)
  nicotinate beta-D-ribonucleotide + CO2 + diphosphate = quinolinate + 5-phospho-alpha-D-ribose 1-diphosphate + 2 H(+) [RHEA:12733]

Sub-pathway: deamido-NAD(+) from nicotinate D-ribonucleotide
Step 1 of 1: nicotinate-nucleotide adenylyltransferase (EC 2.7.7.18). Genes: nadD (SAMN05443662_0331, A0A1N6DPV1)
  nicotinate beta-D-ribonucleotide + ATP + H(+) = deamido-NAD(+) + diphosphate [RHEA:22860]

Sub-pathway: NAD(+) from deamido-NAD(+) (L-Gln route)
Step 1 of 1: NAD(+) synthase (glutamine-hydrolyzing) (EC 6.3.5.1). Genes: nadE (SAMN05443662_0389, A0A1N6DST2)
  deamido-NAD(+) + L-glutamine + ATP + H2O = L-glutamate + AMP + diphosphate + NAD(+) + H(+) [RHEA:24384]
